One subsystem of EMBL GEMs Thermosynechococcus elongatus BP 1, a genome-scale metabolic model of Thermosynechococcus elongatus BP 1: 11 reactions and 11 genes.
The model file names no subsystems; reactions are grouped by the subsystem or pathway that their identifiers have in BiGG, VMH, KEGG or MetaCyc, so a group may be only a fragment of its pathway.

reaction | equation | compartment | EC | gene rule | PMID
Aspartate kinase | L-Aspartate + ATP <=> 4-Phospho-L-aspartate + ADP | cytosol | 2.7.2.4 | NP_682623.1 | -
Dihydrodipicolinate synthase | L-Aspartate 4-semialdehyde + Pyruvate => 2,3-Dihydrodipicolinate + H+ + 2 H2O | cytosol | - | NP_682009.1 | -
Dihydrodipicolinate reductase (NADPH) | 2,3-Dihydrodipicolinate + H+ + NADPH => NADP+ + 2,3,4,5-Tetrahydrodipicolinate | cytosol | 1.3.1.26 | NP_682777.1 | -
Tetrahydrodipicolinate succinylase | H2O + Succinyl-CoA + 2,3,4,5-Tetrahydrodipicolinate => CoA + N-Succinyl-2-L-amino-6-oxoheptanedioate | cytosol | 2.3.1.117 | - | -
Succinyldiaminopimelate transaminase | 2-Oxoglutarate + N-Succinyl-LL-2,6-diaminoheptanedioate <=> L-Glutamate + N-Succinyl-2-L-amino-6-oxoheptanedioate | cytosol | 2.6.1.17 | NP_681720.1 or NP_682840.1 | -
Homoserine kinase | ATP + L-Homoserine => ADP + H+ + O-Phospho-L-homoserine | cytosol | 2.7.1.39 | NP_682555.1 | -
Threonine synthase | H2O + O-Phospho-L-homoserine => Phosphate + L-Threonine | cytosol | 4.2.3.1 | NP_681772.1 or NP_682017.1 | -
Succinyl-diaminopimelate desuccinylase | H2O + N-Succinyl-LL-2,6-diaminoheptanedioate => LL-2,6-Diaminoheptanedioate + Succinate | cytosol | 3.5.1.18 | - | -
Diaminopimelate epimerase | LL-2,6-Diaminoheptanedioate <=> Meso-2,6-Diaminoheptanedioate | cytosol | 5.1.1.7 | NP_683084.1 | -
Diaminopimelate decarboxylase | Meso-2,6-Diaminoheptanedioate + H+ => CO2 + L-Lysine | cytosol | 4.1.1.20 | NP_682551.1 | -
Lysine decarboxylase | H+ + L-Lysine => 1,5-Diaminopentane + CO2 | cytosol | 4.1.1.18 | NP_682656.1 | -

Subsystem: Threonine and Lysine Metabolism